Organism: Homo sapiens
Evidence: text mining, prediction, high-throughput screens or automatic expansion of pathway diagrams; not curated as such by hand

Text-mined or predicted regulation:
Transcription factors without a cited paper, each regulates transcription of [this gene product]: CTCF, E2F1, TP53 [PAZAR, DoRothEA confidence D]

Target: KRT74
Identifier: Q7RTS7
Protein name: Keratin, type II cytoskeletal 74